# Bostr.25993s0129 targets

Organism: Boechera stricta
Source: PlantRegMap
Method: promoter scan with the factor's binding motif, no further support

Genes with the motif in their promoter (350):
Bostr.0124s0158, Bostr.0124s0178, Bostr.0556s0113, Bostr.0556s0275, Bostr.0556s0483, Bostr.0556s0558, Bostr.0556s0560, Bostr.0556s0563, Bostr.0556s0583, Bostr.0556s0745, Bostr.0556s0798, Bostr.0568s0007, Bostr.0568s0052, Bostr.0568s0190, Bostr.0568s0428, Bostr.0568s0431, Bostr.0568s0517, Bostr.0568s0539, Bostr.0597s0067, Bostr.0597s0100, Bostr.0697s0105, Bostr.0697s0140, Bostr.10040s0037, Bostr.10040s0231, Bostr.10040s0232,
Bostr.10040s0272, Bostr.10040s0284, Bostr.10040s0342, Bostr.10058s0034, Bostr.10064s0038, Bostr.10064s0065, Bostr.10089s0023, Bostr.10199s0113, Bostr.10273s0067, Bostr.10273s0146, Bostr.10273s0147, Bostr.10273s0190, Bostr.10273s0366, Bostr.10273s0374, Bostr.10273s0470, Bostr.10689s0045, Bostr.10689s0107, Bostr.10875s0002, Bostr.11568s0017, Bostr.12302s0012, Bostr.12302s0087, Bostr.12645s0008, Bostr.12645s0015, Bostr.12659s0064, Bostr.13128s0001,
Bostr.13129s0028, Bostr.13129s0110, Bostr.13129s0242, Bostr.13129s0249, Bostr.13129s0276, Bostr.13129s0277, Bostr.13129s0353, Bostr.13130s0001, Bostr.13158s0002, Bostr.13158s0036, Bostr.13158s0039, Bostr.13158s0040, Bostr.13158s0078, Bostr.13158s0103, Bostr.13158s0224, Bostr.13158s0338, Bostr.13158s0339, Bostr.13174s0001, Bostr.13208s0032, Bostr.13208s0033, Bostr.13208s0034, Bostr.13404s0007, Bostr.13671s0016, Bostr.13671s0251, Bostr.13671s0257,
Bostr.13671s0427, Bostr.13944s0001, Bostr.1460s0037, Bostr.1460s0038, Bostr.1460s0136, Bostr.15654s0045, Bostr.15654s0068, Bostr.15697s0074, Bostr.15697s0108, Bostr.15697s0141, Bostr.15697s0144, Bostr.15697s0368, Bostr.15697s0393, Bostr.15697s0427, Bostr.15774s0006, Bostr.15774s0203, Bostr.15774s0220, Bostr.15774s0260, Bostr.15774s0267, Bostr.15774s0301, Bostr.17775s0029, Bostr.18351s0092, Bostr.18351s0254, Bostr.18473s0007, Bostr.18473s0008,
Bostr.18473s0059, Bostr.18473s0198, Bostr.18473s0318, Bostr.18473s0354, Bostr.18473s0376, Bostr.19412s0005, Bostr.19424s0002, Bostr.19424s0144, Bostr.19424s0188, Bostr.19424s0377, Bostr.19424s0447, Bostr.19424s0489, Bostr.19424s0565, Bostr.19424s0652, Bostr.19424s0654, Bostr.19424s0655, Bostr.19424s0683, Bostr.19424s0691, Bostr.19424s0845, Bostr.19424s0852, Bostr.19424s1039, Bostr.19424s1136, Bostr.19427s0017, Bostr.20055s0007, Bostr.20055s0036,
Bostr.20129s0047, Bostr.20129s0048, Bostr.20129s0059, Bostr.20129s0062, Bostr.20129s0065, Bostr.20129s0066, Bostr.20129s0067, Bostr.20129s0068, Bostr.20129s0116, Bostr.20129s0177, Bostr.20129s0178, Bostr.20129s0334, Bostr.20129s0376, Bostr.20129s0459, Bostr.20129s0541, Bostr.20129s0544, Bostr.20175s0001, Bostr.2021s0097, Bostr.20505s0017, Bostr.20903s0001, Bostr.20903s0038, Bostr.20903s0101, Bostr.20903s0128, Bostr.20903s0191, Bostr.20910s0005,
Bostr.21382s0001, Bostr.21419s0001, Bostr.21942s0005, Bostr.22157s0054, Bostr.22157s0070, Bostr.22157s0166, Bostr.22252s0132, Bostr.22252s0133, Bostr.22252s0339, Bostr.23794s0107, Bostr.23794s0192, Bostr.23794s0247, Bostr.23794s0267, Bostr.23794s0310, Bostr.23794s0365, Bostr.23794s0366, Bostr.23794s0602, Bostr.23794s0604, Bostr.23794s0865, Bostr.2392s0010, Bostr.24399s0024, Bostr.24399s0076, Bostr.24513s0042, Bostr.24513s0065, Bostr.24513s0193,
Bostr.24513s0194, Bostr.25219s0004, Bostr.25219s0007, Bostr.25219s0189, Bostr.25219s0238, Bostr.25219s0239, Bostr.25219s0297, Bostr.25219s0307, Bostr.25219s0352, Bostr.25463s0110, Bostr.25463s0226, Bostr.25463s0270, Bostr.25463s0361, Bostr.25463s0381, Bostr.25463s0391, Bostr.25463s0398, Bostr.2570s0205, Bostr.2570s0237, Bostr.2570s0292, Bostr.2570s0295, Bostr.2570s0316, Bostr.2570s0327, Bostr.2570s0338, Bostr.2570s0346, Bostr.25993s0096,
Bostr.25993s0141, Bostr.25993s0220, Bostr.25993s0382, Bostr.25993s0421, Bostr.25993s0474, Bostr.25993s0534, Bostr.26326s0026, Bostr.26326s0127, Bostr.26326s0129, Bostr.26326s0132, Bostr.26527s0217, Bostr.26527s0334, Bostr.26527s0387, Bostr.26527s0452, Bostr.26675s0009, Bostr.26675s0156, Bostr.26675s0221, Bostr.26675s0373, Bostr.26675s0378, Bostr.26675s0403, Bostr.26675s0404, Bostr.26833s0023, Bostr.26833s0521, Bostr.26833s0558, Bostr.26833s0763,
Bostr.26833s0920, Bostr.26833s0967, Bostr.26959s0004, Bostr.26959s0008, Bostr.26959s0094, Bostr.26959s0171, Bostr.26959s0236, Bostr.26959s0314, Bostr.27895s0009, Bostr.27895s0139, Bostr.27895s0164, Bostr.27991s0009, Bostr.27991s0026, Bostr.27991s0180, Bostr.28243s0046, Bostr.28625s0031, Bostr.28625s0033, Bostr.28625s0125, Bostr.28625s0203, Bostr.28625s0255, Bostr.28625s0256, Bostr.28625s0310, Bostr.28794s0033, Bostr.2902s0092, Bostr.2902s0138,
Bostr.2902s0206, Bostr.2902s0229, Bostr.29044s0066, Bostr.29223s0148, Bostr.29223s0154, Bostr.29514s0016, Bostr.29514s0021, Bostr.29827s0215, Bostr.29827s0224, Bostr.29827s0225, Bostr.29827s0265, Bostr.29827s0273, Bostr.29827s0289, Bostr.2983s0025, Bostr.2983s0053, Bostr.2983s0061, Bostr.2983s0080, Bostr.2983s0084, Bostr.2983s0159, Bostr.2983s0167, Bostr.2983s0183, Bostr.30057s0025, Bostr.30057s0028, Bostr.30275s0056, Bostr.30275s0071,
Bostr.30275s0287, Bostr.30275s0413, Bostr.30275s0429, Bostr.3148s0018, Bostr.3279s0034, Bostr.3359s0016, Bostr.3359s0122, Bostr.3359s0156, Bostr.3640s0038, Bostr.3640s0039, Bostr.3640s0135, Bostr.3751s0012, Bostr.3751s0048, Bostr.3979s0001, Bostr.5022s0068, Bostr.5224s0025, Bostr.5325s0044, Bostr.5325s0053, Bostr.5342s0017, Bostr.6251s0082, Bostr.6251s0121, Bostr.6758s0010, Bostr.6758s0059, Bostr.6864s0215, Bostr.7128s0023,
Bostr.7128s0236, Bostr.7128s0382, Bostr.7128s0395, Bostr.7128s0526, Bostr.7128s0636, Bostr.7200s0093, Bostr.7200s0115, Bostr.7200s0171, Bostr.7305s0080, Bostr.7305s0081, Bostr.7867s0103, Bostr.7867s0105, Bostr.7867s0109, Bostr.7867s0124, Bostr.7867s0130, Bostr.7867s0155, Bostr.7867s0172, Bostr.7867s0295, Bostr.7867s0410, Bostr.7867s0414, Bostr.7867s0423, Bostr.7867s0425, Bostr.7867s0445, Bostr.7867s0559, Bostr.7867s0762,
Bostr.7867s0865, Bostr.7867s0906, Bostr.7867s0920, Bostr.7867s1183, Bostr.7867s1210, Bostr.7867s1230, Bostr.7867s1339, Bostr.7867s1398, Bostr.7867s1456, Bostr.7903s0066, Bostr.8169s0006, Bostr.8169s0049, Bostr.8169s0058, Bostr.8819s0048, Bostr.8819s0062, Bostr.8819s0123, Bostr.9017s0011, Bostr.9345s0013, Bostr.9345s0017, Bostr.9600s0019, Bostr.9600s0023, Bostr.9638s0014, Bostr.9638s0017, Bostr.9638s0038, Bostr.9638s0072
